One subsystem of EMBL GEMs Rhodococcus tukisamuensis NBRC 100609, a genome-scale metabolic model of Rhodococcus tukisamuensis NBRC 100609: 14 reactions and 2 genes.
The model file names no subsystems; reactions are grouped by the subsystem or pathway that their identifiers have in BiGG, VMH, KEGG or MetaCyc, so a group may be only a fragment of its pathway.

1. DPHAPC100
   CoA + C10:0-Medium-chain length Polyhydroxyalkanoate. → (R)-Hydroxydecanoyl-CoA + Medium-chain length Polyhydroxyalkanoate growing.  (cytosol)
   Genes: WP_072846910.1

2. PHAPC100
   (R)-Hydroxydecanoyl-CoA + Medium-chain length Polyhydroxyalkanoate growing. → CoA + C10:0-Medium-chain length Polyhydroxyalkanoate.  (cytosol)
   Genes: WP_072846912.1

3. PHAPC120
   (R)-3-Hydroxydodecanoyl-CoA + Medium-chain length Polyhydroxyalkanoate growing. → CoA + C12:0-Medium-chain length Polyhydroxyalkanoate.  (cytosol)
   Genes: WP_072846912.1

4. DPHAPC120
   CoA + C12:0-Medium-chain length Polyhydroxyalkanoate. → (R)-3-Hydroxydodecanoyl-CoA + Medium-chain length Polyhydroxyalkanoate growing.  (cytosol)
   Genes: WP_072846910.1

5. PHAPC121
   (R)-Hydroxydodecanoyl-5-en-CoA + Medium-chain length Polyhydroxyalkanoate growing. → CoA + C12:1-Medium-chain length Polyhydroxyalkanoate.  (cytosol)
   Genes: WP_072846912.1

6. DPHAPC121
   CoA + C12:1-Medium-chain length Polyhydroxyalkanoate. → (R)-Hydroxydodecanoyl-5-en-CoA + Medium-chain length Polyhydroxyalkanoate growing.  (cytosol)
   Genes: WP_072846910.1

7. PHAPC140
   (R)-3-hydroxytetradecanoyl-coa + Medium-chain length Polyhydroxyalkanoate growing. → CoA + C14:0-Medium-chain length Polyhydroxyalkanoate.  (cytosol)
   Genes: WP_072846912.1

8. DPHAPC140
   CoA + C14:0-Medium-chain length Polyhydroxyalkanoate. → (R)-3-hydroxytetradecanoyl-coa + Medium-chain length Polyhydroxyalkanoate growing.  (cytosol)
   Genes: WP_072846910.1

9. PHAPC141
   (R)-3-hydroxy-cis-myristol-7-eoyl-CoA + Medium-chain length Polyhydroxyalkanoate growing. → CoA + C14:1-Medium-chain length Polyhydroxyalkanoate.  (cytosol)
   Genes: WP_072846912.1

10. DPHAPC141
   CoA + C14:1-Medium-chain length Polyhydroxyalkanoate. → (R)-3-hydroxy-cis-myristol-7-eoyl-CoA + Medium-chain length Polyhydroxyalkanoate growing.  (cytosol)
   Genes: WP_072846910.1

11. PHAPC60
   (R)-Hydroxyhexanoyl-CoA + Medium-chain length Polyhydroxyalkanoate growing. → CoA + C6:0-Medium-chain length Polyhydroxyalkanoate  (cytosol)
   Genes: WP_072846912.1

12. DPHAPC60
   CoA + C6:0-Medium-chain length Polyhydroxyalkanoate → (R)-Hydroxyhexanoyl-CoA + Medium-chain length Polyhydroxyalkanoate growing.  (cytosol)
   Genes: WP_072846910.1

13. PHAPC80
   (R)-Hydroxyoctanoyl-CoA + Medium-chain length Polyhydroxyalkanoate growing. → CoA + C8:0-Medium-chain length Polyhydroxyalkanoate.  (cytosol)
   Genes: WP_072846912.1

14. DPHAPC80
   CoA + C8:0-Medium-chain length Polyhydroxyalkanoate. → (R)-Hydroxyoctanoyl-CoA + Medium-chain length Polyhydroxyalkanoate growing.  (cytosol)
   Genes: WP_072846910.1

Subsystem: PHAs Metabolism